Anaplerotic Reactions in Chitinophaga sancti DSM 784
Subsystem of EMBL GEMs Chitinophaga sancti DSM 784, a genome-scale metabolic model of Chitinophaga sancti DSM 784. It holds 6 reactions and 4 genes.
The model file names no subsystems; reactions are grouped by the subsystem or pathway that their identifiers have in BiGG, VMH, KEGG or MetaCyc, so a group may be only a fragment of its pathway.

1. Isocitrate lyase, EC 4.1.3.1
   Isocitrate => Glyoxylate + Succinate  (cytosol)

2. Malic enzyme (NADP), EC 1.1.1.40
   L-Malate + NADP+ => CO2 + NADPH + Pyruvate  (cytosol)
   Genes: WP_072364052.1

3. Inorganic diphosphatase, EC 3.6.1.1
   H2O + Diphosphate => H+ + 2 Phosphate  (cytosol)
   Genes: WP_072358267.1

4. Inorganic triphosphatase, EC 3.6.1.25
   H2O + Inorganic triphosphate => H+ + Phosphate + Diphosphate  (cytosol)
   Genes: WP_072358267.1

5. Phosphoenolpyruvate carboxylase, EC 4.1.1.31
   CO2 + H2O + Phosphoenolpyruvate => H+ + Oxaloacetate + Phosphate  (cytosol)
   Genes: WP_072360378.1

6. Phosphoenolpyruvate carboxykinase, EC 4.1.1.49
   ATP + Oxaloacetate => ADP + CO2 + Phosphoenolpyruvate  (cytosol)
   Genes: WP_072362718.1